Organism: Microvenator marinus V1718, genome GCF_007993755.1 (Myxococcota); 14 of 15 orthologous groups of one pathway present.

- NuoB, NADH:ubiquinone oxidoreductase 20 kD subunit (chain B) or related Fe-S oxidoreductase (COG0377; EC 7.1.1.2): FRD01_RS21695 (WP_146963030.1, 183 aa)
- NuoD, NADH:ubiquinone oxidoreductase 49 kD subunit (chain D) (COG0649; EC 7.1.1.2): FRD01_RS21705 (WP_146963032.1, 401 aa)
- NuoK, NADH:ubiquinone oxidoreductase subunit 11 or 4L (chain K) (COG0713; EC 7.1.1.2): FRD01_RS00045 (WP_146956470.1, 101 aa)
- NuoA, NADH:ubiquinone oxidoreductase subunit 3 (chain A) (COG0838; EC 7.1.1.2): FRD01_RS21690 (WP_146963029.1, 125 aa)
- NuoJ, NADH:ubiquinone oxidoreductase subunit 6 (chain J) (COG0839; EC 7.1.1.2): FRD01_RS00050 (WP_146956472.1, 243 aa)
- NuoC, NADH:ubiquinone oxidoreductase 27 kD subunit (chain C) (COG0852; EC 7.1.1.2): FRD01_RS21700 (WP_146963031.1, 184 aa)
- NuoH, NADH:ubiquinone oxidoreductase subunit 1 (chain H) (COG1005; EC 7.1.1.2): FRD01_RS21715 (WP_146963034.1, 379 aa)
- NuoN, NADH:ubiquinone oxidoreductase subunit 2 (chain N) (COG1007; EC 7.1.1.2): FRD01_RS00030 (WP_146956464.1, 556 aa)
- NuoM, NADH:ubiquinone oxidoreductase subunit 4 (chain M) (COG1008; EC 7.1.1.2): FRD01_RS00035 (WP_146956466.1, 582 aa)
- NuoL, Membrane H+-translocase/NADH:ubiquinone oxidoreductase subunit 5 (chain L)/Multisubunit Na+/H+ antiporter, MnhA subunit (COG1009; EC 7.1.1.2): FRD01_RS00040 (WP_146956468.1, 698 aa), FRD01_RS04145 (WP_146957896.1, 936 aa)
- NuoG, NADH dehydrogenase/NADH:ubiquinone oxidoreductase 75 kD subunit (chain G) (COG1034; EC 7.1.1.2): FRD01_RS21710 (WP_146963033.1, 512 aa)
- NuoI, Formate hydrogenlyase subunit 6/NADH:ubiquinone oxidoreductase 23 kD subunit (chain I) (COG1143; EC 7.1.1.2): FRD01_RS21720 (WP_146963035.1, 177 aa)
- NuoF, NADH:ubiquinone oxidoreductase, NADH-binding 51 kD subunit (chain F) (COG1894; EC 7.1.1.2): FRD01_RS00055 (WP_146956474.1, 441 aa)
- NuoE, NADH:ubiquinone oxidoreductase 24 kD subunit (chain E) (COG1905; EC 7.1.1.2): FRD01_RS00060 (WP_146956476.1, 176 aa)
Not found in this genome: NDUFA12 (COG3761)

Pathway or system: NADH dehydrogenase.
